S-adenosylmethioninamine biosynthesis in Absidia glauca

Class: Amine and polyamine biosynthesis. Proteins placed by automatic annotation (unreviewed entries).

Other members. Genes: ABSGL_04971.1 scaffold 6254 (A0A163JHE9), ABSGL_02751.1 scaffold 3763 (A0A168LQ91)
